Organism: Planktosalinus lacus. Proteins placed by automatic annotation (unreviewed entries).

Sub-pathway: thiamine diphosphate from thiamine phosphate
Step 1 of 1: thiamine-phosphate kinase (EC 2.7.4.16). Genes: thiL (GCM10011312_02460, A0A8J2V884)
  thiamine phosphate + ATP = thiamine diphosphate + ADP [RHEA:15913]

Pathway: thiamine diphosphate biosynthesis (cofactor biosynthesis) in Planktosalinus lacus.
